N(7)-methylguanine-tRNA biosynthesis in Anaerotignum faecicola

Class: tRNA modification. Proteins placed by automatic annotation (unreviewed entries).

Member: tRNA (guanine(46)-N(7))-methyltransferase (EC 2.1.1.33). Genes: trmB (KGMB03357_06270, A0A401LBN8)
  guanosine(46) in tRNA + S-adenosyl-L-methionine = N(7)-methylguanosine(46) in tRNA + S-adenosyl-L-homocysteine [RHEA:42708]
